Pathway: Propanoate metabolism - Leadbettera azotonutricia
KEGG pathway taz00640
Organism: Leadbettera azotonutricia (Prokaryotes > Bacteria > Spirochaetota > Leadbettera)
Projected from a reference pathway through KEGG orthologs, so not all of it need apply to this organism.
Class: Metabolism > Carbohydrate metabolism

Reactions
- 3-Oxopropanoate => Acetyl-CoA. 3-Oxopropanoate + CoA + NAD+ <=> Acetyl-CoA + CO2 + NADH + H+ (R00705, EC 1.2.1.18, 1.2.1.27). Catalysed by malonate-semialdehyde dehydrogenase (acetylating) / methylmalonate-semialdehyde dehydrogenase: mmsA (TREAZ_2306).
- 3-Oxopropanoate => Acetyl-CoA. 3-Oxopropanoate + CoA + NADP+ <=> Acetyl-CoA + CO2 + NADPH + H+ (R00706, EC 1.2.1.18). Catalysed by malonate-semialdehyde dehydrogenase (acetylating) / methylmalonate-semialdehyde dehydrogenase: mmsA.
- Oxaloacetate + Propanoyl-CoA <=> 2-Methylcitrate. 2-Methylcitrate + CoA <=> Propanoyl-CoA + Oxaloacetate + H2O (R00931, EC 2.3.3.5). Catalysed by 2-methylcitrate synthase: TREAZ_3169, TREAZ_3522.
- Propanoyl-CoA <=> Propionyladenylate. Propionyladenylate + CoA <=> AMP + Propanoyl-CoA (R00926, EC 6.2.1.1). Catalysed by acetyl-CoA synthetase: TREAZ_2507, TREAZ_3164.
- Propionyladenylate <=> Propanoate. ATP + Propanoate <=> Diphosphate + Propionyladenylate (R01354, EC 6.2.1.1). Catalysed by acetyl-CoA synthetase: TREAZ_2507, TREAZ_3164.
- Propanoyl phosphate <=> Propanoyl-CoA. Propanoyl-CoA + Orthophosphate <=> Propanoyl phosphate + CoA (R00921, EC 2.3.1.8). Catalysed by phosphate acetyltransferase: pta (TREAZ_1185).
- Thiamin diphosphate + 2-Oxobutanoate => 2-(alpha-Hydroxypropyl)thiamine diphosphate. 2-Oxobutanoate + Thiamin diphosphate <=> 2-(alpha-Hydroxypropyl)thiamine diphosphate + CO2 (R10996, EC 1.2.4.4). Catalysed by 2-oxoisovalerate dehydrogenase E1 component: TREAZ_3437.
- 2-(alpha-Hydroxypropyl)thiamine diphosphate + Enzyme N6-(lipoyl)lysine <=> Enzyme N6-(S-propyldihydrolipoyl)lysine + Thiamin diphosphate (R10997, EC 1.2.4.4). Catalysed by 2-oxoisovalerate dehydrogenase E1 component: TREAZ_3437.
- Enzyme N6-(dihydrolipoyl)lysine => Enzyme N6-(lipoyl)lysine. Enzyme N6-(dihydrolipoyl)lysine + NAD+ <=> Enzyme N6-(lipoyl)lysine + NADH + H+ (R07618, EC 1.8.1.4). Catalysed by dihydrolipoyl dehydrogenase: lpdA (TREAZ_3438).
- Propanoate <=> Propanoyl phosphate. ATP + Propanoate <=> ADP + Propanoyl phosphate (R01353, EC 2.7.2.1). Catalysed by acetate kinase: ackA (TREAZ_3146).
- Acetyl-CoA => Malonyl-CoA. ATP + Acetyl-CoA + HCO3- <=> ADP + Orthophosphate + Malonyl-CoA (R00742, EC 6.4.1.2). Catalysed by acetyl-CoA carboxylase, biotin carboxylase subunit: TREAZ_1226; acetyl-CoA carboxylase carboxyl transferase subunit alpha: accA (TREAZ_1228); acetyl-CoA carboxylase carboxyl transferase subunit beta: accD (TREAZ_1227); acetyl-CoA carboxylase biotin carboxyl carrier protein: accB (TREAZ_1225).
- (S)-Methylmalonate semialdehyde => Propanoyl-CoA. (S)-Methylmalonate semialdehyde + CoA + NAD+ <=> Propanoyl-CoA + CO2 + NADH + H+ (R00935, EC 1.2.1.27). Catalysed by malonate-semialdehyde dehydrogenase (acetylating) / methylmalonate-semialdehyde dehydrogenase: mmsA.

Compounds on the reference map, across all species
Acetyl-CoA; Oxaloacetate; Succinate; Thiamin diphosphate; Malonyl-CoA; Succinyl-CoA; beta-Alanine; Propanoyl-CoA; 2-Oxobutanoate; Glycerone phosphate; Propanoate; (S)-Lactate; 3-Oxopropanoate; (S)-Lactaldehyde; Propanal; Acrylic acid; Methylglyoxal; Propane-1,2-diol; (S)-Methylmalonyl-CoA; Propynoate; Lactoyl-CoA; Propenoyl-CoA; 3-Hydroxypropanoate; (R)-Methylmalonyl-CoA; Methylmalonate; 2-Methylcitrate; beta-Alanyl-CoA; Propanoyl phosphate; (Z)-But-2-ene-1,2,3-tricarboxylate; (2S,3R)-3-Hydroxybutane-1,2,3-tricarboxylate; Hydroxyacetone; 3-Hydroxypropionyl-CoA; Propane-1-ol; Propionyladenylate; 2-Hydroxybutanoic acid; 3-Oxopropionyl-CoA; (S)-Methylmalonate semialdehyde; Enzyme N6-(lipoyl)lysine; Enzyme N6-(dihydrolipoyl)lysine; 2-(alpha-Hydroxypropyl)thiamine diphosphate; Enzyme N6-(S-propyldihydrolipoyl)lysine; 2-Methyl-trans-aconitate

Related pathways
- Glycolysis / Gluconeogenesis; Citrate cycle (TCA cycle); Glycine, serine and threonine metabolism; Cysteine and methionine metabolism; Valine, leucine and isoleucine degradation; beta-Alanine metabolism; Pyruvate metabolism; C5-Branched dibasic acid metabolism; Pantothenate and CoA biosynthesis
